Organism: Tateyamaria omphalii DOK1-4, genome GCF_001969365.1 (Alphaproteobacteria); 21 of 21 orthologous groups of one pathway present.

- RpsA, Ribosomal protein S1 (COG0539): BWR18_RS03490 (WP_076626726.1, 558 aa)
- RpsB, Ribosomal protein S2 (COG0052): BWR18_RS07215 (WP_076630179.1, 288 aa)
- RpsC, Ribosomal protein S3 (COG0092): BWR18_RS13170 (WP_076628862.1, 235 aa)
- RpsD, Ribosomal protein S4 or related protein (COG0522): BWR18_RS11745 (WP_076628446.1, 206 aa)
- RpsE, Ribosomal protein S5 (COG0098): BWR18_RS13100 (WP_076628842.1, 192 aa)
- RpsF, Ribosomal protein S6 (COG0360): BWR18_RS05135 (WP_076630132.1, 117 aa)
- RpsG, Ribosomal protein S7 (COG0049): BWR18_RS13235 (WP_076628880.1, 156 aa)
- RpsH, Ribosomal protein S8 (COG0096): BWR18_RS13115 (WP_076628847.1, 130 aa)
- RpsI, Ribosomal protein S9 (COG0103): BWR18_RS07950 (WP_076627478.1, 162 aa)
- RpsJ, Ribosomal protein S10 (COG0051): BWR18_RS13220 (WP_039688718.1, 104 aa)
- RpsK, Ribosomal protein S11 (COG0100): BWR18_RS13050 (WP_076628825.1, 130 aa)
- RpsL, Ribosomal protein S12 (COG0048): BWR18_RS13240 (WP_024809820.1, 123 aa)
- RpsM, Ribosomal protein S13 (COG0099): BWR18_RS13055 (WP_076628827.1, 122 aa)
- RpsN, Ribosomal protein S14 (COG0199): BWR18_RS13120 (WP_076628849.1, 101 aa)
- RpsO, Ribosomal protein S15P/S13E (COG0184): BWR18_RS18005 (WP_076629791.1, 89 aa)
- RpsP, Ribosomal protein S16 (COG0228): BWR18_RS14005 (WP_076629093.1, 124 aa)
- RpsQ, Ribosomal protein S17 (COG0186): BWR18_RS13140 (WP_076628854.1, 76 aa)
- RpsR, Ribosomal protein S18 (COG0238): BWR18_RS05130 (WP_005608650.1, 75 aa)
- RpsS, Ribosomal protein S19 (COG0185): BWR18_RS13180 (WP_076628866.1, 92 aa)
- RpsT, Ribosomal protein S20 (COG0268): BWR18_RS16340 (WP_076629506.1, 87 aa)
- RpsU, Ribosomal protein S21 (COG0828): BWR18_RS14400 (WP_005614280.1, 68 aa)

Pathway or system: Ribosome 30S subunit.
